Organism: Limnohabitans parvus II-B4. Proteins placed by automatic annotation (unreviewed entries).

Sub-pathway: (S)-malate from isocitrate
Step 2 of 2: malate synthase (EC 2.3.3.9). Genes: glcB (B9Z37_12590, A0A315E5R8)
  glyoxylate + acetyl-CoA + H2O = (S)-malate + CoA + H(+) [RHEA:18181]

Pathway: glyoxylate cycle (carbohydrate metabolism) in Limnohabitans parvus II-B4.
